KBase model GCF_000016665.1: L-lysine biosynthesis V
Organism: Roseiflexus sp. RS-1
4 reactions and 4 genes.
The model file names no subsystems; reactions are grouped by the subsystem or pathway that their identifiers have in BiGG, VMH, KEGG or MetaCyc, so a group may be only a fragment of its pathway.

- ATP + N2-Acetyl-L-aminoadipate <=> ADP + N2-Acetyl-L-aminoadipyl-delta-phosphate in the cytosol. N2-acetyl-L-aminoadipate kinase (EC 2.7.2.-), encoded by ROSERS_RS05465. KEGG R06842.
- NADPH + H+ + N2-Acetyl-L-aminoadipyl-delta-phosphate => NADP + Phosphate + N2-Acetyl-L-aminoadipate semialdehyde in the cytosol. rxn04658 (EC 1.2.1.-), encoded by ROSERS_RS05455. KEGG R06843.
- L-Glutamate + N2-Acetyl-L-aminoadipate semialdehyde <=> 2-Oxoglutarate + N2-Acetyl-L-lysine in the cytosol. rxn04659 (EC 2.6.1.-), encoded by ROSERS_RS14015. KEGG R06844.
- H2O + N2-Acetyl-L-lysine <=> Acetate + L-Lysine in the cytosol. rxn04660 (EC 3.5.1.-), encoded by ROSERS_RS14020. KEGG R06845.